# Riboflavin metabolism - Clostridium beijerinckii NCIMB 8052
KEGG pathway cbe00740
Organism: Clostridium beijerinckii NCIMB 8052 (Prokaryotes > Bacteria > Clostridia > Clostridium)
Derived from the reference map by orthology, which does not show that the pathway is active here.
Class: Metabolism > Metabolism of cofactors and vitamins

Riboflavin biosynthesis, plants and bacteria, GTP => riboflavin/FMN/FAD (module M00125, partly present)
1. GTP => 2,5-Diamino-6-(5-phospho-D-ribosylamino)pyrimidin-4(3H)-one. GTP + 4 H2O <=> Formate + 2,5-Diamino-6-(5-phospho-D-ribosylamino)pyrimidin-4(3H)-one + 2 Orthophosphate (R00425, EC 3.5.4.25). Catalysed by 3,4-dihydroxy 2-butanone 4-phosphate synthase / GTP cyclohydrolase II: Cbei_1226.
2. 2,5-Diamino-6-(5-phospho-D-ribosylamino)pyrimidin-4(3H)-one => 5-Amino-6-(5'-phosphoribosylamino)uracil. 2,5-Diamino-6-(5-phospho-D-ribosylamino)pyrimidin-4(3H)-one + H2O <=> 5-Amino-6-(5'-phosphoribosylamino)uracil + Ammonia (R03459, EC 3.5.4.26). Catalysed by diaminohydroxyphosphoribosylaminopyrimidine deaminase / 5-amino-6-(5-phosphoribosylamino)uracil reductase: Cbei_1224.
3. 5-Amino-6-(5'-phosphoribosylamino)uracil => 5-Amino-6-(5'-phospho-D-ribitylamino)uracil. 5-Amino-6-(5'-phospho-D-ribitylamino)uracil + NADP+ <=> 5-Amino-6-(5'-phosphoribosylamino)uracil + NADPH + H+ (R03458, EC 1.1.1.193). Catalysed by diaminohydroxyphosphoribosylaminopyrimidine deaminase / 5-amino-6-(5-phosphoribosylamino)uracil reductase: Cbei_1224.
4. 5-Amino-6-(5'-phospho-D-ribitylamino)uracil => 5-Amino-6-(1-D-ribitylamino)uracil. Reaction R07280. No gene is listed for this step.
5. New starting compound: D-Ribulose 5-phosphate => L-3,4-Dihydroxybutan-2-one 4-phosphate. D-Ribulose 5-phosphate <=> L-3,4-Dihydroxybutan-2-one 4-phosphate + Formate (R07281, EC 4.1.99.12). Catalysed by 3,4-dihydroxy 2-butanone 4-phosphate synthase / GTP cyclohydrolase II: Cbei_1226.
6. 5-Amino-6-(1-D-ribitylamino)uracil + L-3,4-Dihydroxybutan-2-one 4-phosphate => 6,7-Dimethyl-8-(D-ribityl)lumazine. 5-Amino-6-(1-D-ribitylamino)uracil + L-3,4-Dihydroxybutan-2-one 4-phosphate <=> 6,7-Dimethyl-8-(D-ribityl)lumazine + 2 H2O + Orthophosphate (R04457, EC 2.5.1.78). Catalysed by 6,7-dimethyl-8-ribityllumazine synthase: Cbei_1227.
7. 6,7-Dimethyl-8-(D-ribityl)lumazine => Riboflavin. 2 6,7-Dimethyl-8-(D-ribityl)lumazine <=> Riboflavin + 5-Amino-6-(1-D-ribitylamino)uracil (R00066, EC 2.5.1.9). Catalysed by riboflavin synthase: Cbei_1225.
8. Riboflavin => FMN. ATP + Riboflavin <=> ADP + FMN (R00549, EC 2.7.1.26). Catalysed by riboflavin kinase / FMN adenylyltransferase: Cbei_1206.
9. FMN => FAD. ATP + FMN <=> Diphosphate + FAD (R00161, EC 2.7.7.2). Catalysed by riboflavin kinase / FMN adenylyltransferase: Cbei_1206.

Further reactions
  FMN => Reduced FMN. Reduced FMN + NAD+ <=> FMN + NADH + H+ (R05705, EC 1.5.1.39). Catalysed by FMN reductase [NAD(P)H]: Cbei_2778.
  FMN => Reduced FMN. Reduced FMN + NADP+ <=> FMN + NADPH + H+ (R05706, EC 1.5.1.39). Catalysed by FMN reductase [NAD(P)H]: Cbei_2778.
  Dimethylallyl diphosphate => Dimethylallyl phosphate. Dimethylallyl diphosphate + H2O <=> Dimethylallyl phosphate + Orthophosphate (R12896, EC 3.6.1.-). Catalysed by ADP-ribose diphosphatase: Cbei_2546.
  Prenol => Dimethylallyl phosphate. Prenol + ATP <=> Dimethylallyl phosphate + ADP (R12897, EC 2.7.1.-). Catalysed by hydroxyethylthiazole kinase: Cbei_4488.
